EMBL GEMs Bizionia paragorgiae DSM 23842: TCA cycle
Organism: Bizionia paragorgiae DSM 23842
3 reactions and 4 genes.
The model file names no subsystems; reactions are grouped by the subsystem or pathway that their identifiers have in BiGG, VMH, KEGG or MetaCyc, so a group may be only a fragment of its pathway.

- ATP + Bicarbonate + Pyruvate -> ADP + H+ + Oxaloacetate + Phosphate in the cytosol. Pyruvate carboxylase (EC 6.4.1.1), encoded by WP_092133132.1.
- NAD+ + Dihydrolipoamide -> H+ + NADH + Lipoamide in the cytosol. Pyruvate dehydrogenase (dihydrolipoamide dehydrogenase) reversible (EC 1.8.1.4), encoded by WP_092133119.1 or WP_092134892.1.
- 2-Oxoglutarate + H+ + Lipoamide <-> CO2 + S Succinyldihydrolipoamide in the cytosol. Oxoglutarate dehydrogenase (lipoamide) (EC 1.2.4.2), encoded by WP_092134658.1.

Genes: WP_092134658.1, WP_092133132.1, WP_092133119.1, WP_092134892.1